Atrazine degradation - Streptomyces akebiae
KEGG pathway sakb00791
Organism: Streptomyces akebiae (Prokaryotes > Bacteria > Actinomycetota > Streptomyces)
The steps and any description are KEGG's general ones. This genome's genes are matched to them by orthology.
Class: Metabolism > Xenobiotics biodegradation and metabolism

Reactions:
Urea => CO2. Urea + H2O <=> CO2 + 2 Ammonia (R00131, EC 3.5.1.5). Catalysed by urease subunit alpha: K1J60_38245; urease subunit beta: K1J60_38240; urease subunit gamma: K1J60_38235.
Urea => Urea-1-carboxylate. ATP + Urea + HCO3- <=> ADP + Orthophosphate + Urea-1-carboxylate (R00774, EC 6.3.4.6). Catalysed by urea/guanidine carboxylase: K1J60_36155.
Urea-1-carboxylate => CO2. Urea-1-carboxylate + H2O <=> 2 CO2 + 2 Ammonia (R00005, EC 3.5.1.54). Catalysed by allophanate hydrolase: atzF (K1J60_36150).
Urea => HCO3-. Urea + 2 H2O <=> HCO3- + 2 Ammonia (R13420, EC 3.5.1.5). Catalysed by urease subunit alpha: K1J60_38245; urease subunit beta: K1J60_38240; urease subunit gamma: K1J60_38235.
ATP + Guanidine + HCO3- <=> ADP + Orthophosphate + Carboxyguanidine (R13626, EC 6.3.4.26). Catalysed by urea/guanidine carboxylase: K1J60_36155.
Carboxyguanidine + H2O <=> Urea-1-carboxylate + Ammonia (R13628, EC 3.5.1.140). Catalysed by carboxyguanidine deiminase: K1J60_36165; carboxyguanidine deiminase: K1J60_36160.
